Pyruvate metabolism in Photobacterium marinum AK15
Subsystem of EMBL GEMs Photobacterium marinum AK15, a genome-scale metabolic model of Photobacterium marinum AK15. It holds 13 reactions and 24 genes.
The model file names no subsystems; reactions are grouped by the subsystem or pathway that their identifiers have in BiGG, VMH, KEGG or MetaCyc, so a group may be only a fragment of its pathway.

- Acetate + ATP <=> Acetyl phosphate + ADP in the cytosol. Acetate kinase (EC 2.7.2.15), encoded by WP_007461540.1 or WP_007467436.1.
- Acetyl-CoA + Phosphate <=> Acetyl phosphate + CoA in the cytosol. Phosphotransacetylase (EC 2.3.1.8), encoded by WP_007461133.1 or WP_007467432.1.
- Acetate + ATP + CoA => Acetyl-CoA + AMP + Diphosphate in the cytosol. Acetyl-CoA synthetase (EC 6.2.1.1), encoded by WP_007462868.1 or WP_007463998.1 or WP_007464181.1.
- Acetaldehyde + CoA + NAD+ <=> Acetyl-CoA + H+ + NADH in the cytosol. Acetaldehyde dehydrogenase (acetylating) (EC 1.2.1.10), encoded by WP_007461841.1 or WP_036798600.1.
- Acetyl-CoA + 2 H+ + 2 NADH => CoA + Ethanol + 2 NAD+ in the cytosol. Acetaldehyde dehydrogenase, encoded by WP_007461841.1.
- Ethanol + NAD+ <=> Acetaldehyde + H+ + NADH in the cytosol. Alcohol dehydrogenase (ethanol) (EC 1.1.1.71), encoded by WP_007461144.1 or WP_007461841.1 or WP_007462829.1 or WP_007463940.1 or WP_007466658.1 or WP_007468661.1.
- Acetaldehyde + H+ + NADH => Ethanol + NAD+ in the cytosol. Alcohol dehydrogenase  reverse rxn  acetaldehyde   ethanol (EC 1.1.1.71), encoded by WP_007462829.1 or WP_007463940.1 or WP_007468661.1.
- Acetol + H+ + NADPH => (S)-Propane-1,2-diol + NADP+ in the cytosol. Aldose reductase (acetol), no gene assigned.
- D-Lactate + NAD+ <=> H+ + NADH + Pyruvate in the cytosol. D-lactate dehydrogenase (EC 1.1.1.28), encoded by WP_007467153.1.
- CoA + Pyruvate => Acetyl-CoA + Formate in the cytosol. Pyruvate formate lyase (EC 2.3.1.54), encoded by WP_007463151.1 or WP_007470584.1 or (WP_007463151.1 and WP_007467459.1) or (WP_007467459.1 and WP_007467460.1) or (WP_007467459.1 and WP_007470584.1) or (WP_007463151.1 and WP_007467459.1 and WP_007470584.1) or (WP_007467459.1 and WP_007467460.1 and WP_007470584.1).
- CoA + H+ + Pyruvate + Flavodoxin (oxidized) - obsolete => Acetyl-CoA + CO2 + Flavodoxin (reduced) - obsolete in the cytosol. Pyruvate flavodoxin oxidoreductase (EC 1.2.7.-, 1.2.7.1), encoded by (WP_007461715.1 and WP_007469969.1) or (WP_007464913.1 and WP_007469969.1).
- CoA + 2 Flavodoxin semi oxidized + Pyruvate => Acetyl-CoA + CO2 + 2 Flavodoxin reduced + H+ in the cytosol. Pyruvate synthase, encoded by WP_007467055.1 or (WP_007461715.1 and WP_007469969.1) or (WP_007464913.1 and WP_007469969.1).
- H+ + Oxaloacetate => CO2 + Pyruvate in the cytosol. Oxaloacetate decarboxylase (EC 4.1.1.3), encoded by WP_007466927.1.

Genes: WP_007461841.1, WP_036798600.1, WP_007461540.1, WP_007467436.1, WP_007462868.1, WP_007463998.1, WP_007464181.1, WP_007462829.1, WP_007463940.1, WP_007468661.1, WP_007461144.1, WP_007466658.1, WP_007467153.1, WP_007466927.1, WP_007463151.1, WP_007470584.1, WP_007467459.1, WP_007467460.1, WP_007461715.1, WP_007469969.1, WP_007464913.1, WP_007467055.1, WP_007461133.1, WP_007467432.1